Urea cycle in Drosophila grimshawi

Class: Nitrogen metabolism. Proteins placed by automatic annotation (unreviewed entries).

Sub-pathway: (N(omega)-L-arginino)succinate from L-aspartate and L-citrulline
Step 1 of 1: argininosuccinate synthase (EC 6.3.4.5). Genes: Dgri\GH17302 (Dgri_GH17302, B4JUJ3)
  L-citrulline + L-aspartate + ATP = 2-(N(omega)-L-arginino)succinate + AMP + diphosphate + H(+) [RHEA:10932]

Sub-pathway: L-ornithine and urea from L-arginine
Step 1 of 1: arginase (EC 3.5.3.1). Genes: Dgri\GH12104 (Dgri_GH12104, B4JK69)
  L-arginine + H2O = urea + L-ornithine [RHEA:20569]
